Lipoprotein biosynthesis (N-acyl transfer) in Paracoccus liaowanqingii

Class: Protein modification. Proteins placed by automatic annotation (unreviewed entries).

Member: apolipoprotein N-acyltransferase (EC 2.3.1.269). Genes: lnt (E4L95_19860, A0A4Z1CK19)
  N-terminal S-1,2-diacyl-sn-glyceryl-L-cysteinyl-[lipoprotein] + a glycerophospholipid = N-acyl-S-1,2-diacyl-sn-glyceryl-L-cysteinyl-[lipoprotein] + a 2-acyl-sn-glycero-3-phospholipid + H(+) [RHEA:48228]
